Type X secretion system in Profundibacter amoris BAR1

Genome GCF_003544895.1 (Alphaproteobacteria); 1 of 6 orthologous groups present.

- ZliS, Type X secretion system component, combines lysozyme-like N-acetylmuramidase GH108 and peptidoglycan hydrolase domains (COG3926): BAR1_RS09970 (WP_118942882.1, 203 aa)
Not found in this genome: ChiW (COG6077), ChiX (COG6078), ChiY (COG6079), ChiZ (COG6080), LydA (COG6081)
